Glyoxylate cycle in Oceanibaculum indicum P24

Class: Carbohydrate metabolism. Proteins placed by automatic annotation (unreviewed entries).

Sub-pathway: (S)-malate from isocitrate
Step 2 of 2: malate synthase (EC 2.3.3.9). Genes: glcB (P24_06941, K2K226)
  glyoxylate + acetyl-CoA + H2O = (S)-malate + CoA + H(+) [RHEA:18181]
